5-phospho-alpha-D-ribose 1-diphosphate biosynthesis in Lachnoanaerobaculum orale

Class: Metabolic intermediate biosynthesis. Proteins placed by automatic annotation (unreviewed entries).

Member: phosphopentomutase (EC 5.4.2.7). Genes: deoB (EHW90_04700, A0A3P3Q5K3)
  alpha-D-ribose 1-phosphate = D-ribose 5-phosphate [RHEA:18793]
  2-deoxy-alpha-D-ribose 1-phosphate = 2-deoxy-D-ribose 5-phosphate [RHEA:27658]
